Organism: Solanum tuberosum
Source: MapMan bin assignment (PLAZA 5.0)

Genes assigned to this bin (2):
- LOC102588219 (3-phosphoshikimate 1-carboxyvinyltransferase 2)
- LOC102600915 (3-phosphoshikimate 1-carboxyvinyltransferase, chloroplastic)

MapMan bin: Amino acid metabolism > biosynthesis > shikimate family > shikimate pathway > 5-enolpyruvyl-shikimate 3-phosphate (EPSP) synthase
Identifier: 4.1.5.1.5
Parent bin: Amino acid metabolism > biosynthesis > shikimate family > shikimate pathway
